Isoleucine, leucine, valine biosynthesis in Abyssibius alkaniclasticus 960558

Genome GCF_020447305.1 (Alphaproteobacteria); 11 of 11 orthologous groups present.

- IlvA, Threonine deaminase (COG1171; EC 4.3.1.19): LGT41_RS00975 (WP_274128131.1, 410 aa), LGT41_RS06605 (WP_274129327.1, 323 aa), LGT41_RS07230 (WP_274129444.1, 398 aa), LGT41_RS07650 (WP_274129530.1, 310 aa), LGT41_RS11750 (WP_274127071.1, 316 aa)
- IlvB, Acetolactate synthase large subunit (COG0028; EC 2.2.1.6): LGT41_RS03495 (WP_274128645.1, 553 aa), LGT41_RS07725 (WP_274129548.1, 591 aa), LGT41_RS09565 (WP_274126652.1, 527 aa), LGT41_RS13960 (WP_274127519.1, 584 aa)
- IlvH, Acetolactate synthase small subunit (COG0440; EC 2.2.1.6): LGT41_RS13970 (WP_274127521.1, 186 aa)
- IlvC, Ketol-acid reductoisomerase (COG0059; EC 1.1.1.86): LGT41_RS14000 (WP_274127528.1, 340 aa)
- IlvD, Dihydroxyacid dehydratase (COG0129; EC 4.2.1.9): LGT41_RS03295 (WP_274128605.1, 601 aa), LGT41_RS04470 (WP_274128878.1, 577 aa), LGT41_RS05305 (WP_274129043.1, 577 aa), LGT41_RS11070 (WP_274126946.1, 569 aa)
- LeuA, Isopropylmalate synthase (COG0119; EC 2.3.3.13): LGT41_RS05360 (WP_274129055.1, 337 aa), LGT41_RS11820 (WP_274127084.1, 542 aa), LGT41_RS14970 (WP_274127728.1, 283 aa), LGT41_RS15350 (WP_274127813.1, 518 aa)
- LeuC, 3-isopropylmalate dehydratase large subunit (COG0065; EC 4.2.1.33): LGT41_RS03810 (WP_274128707.1, 469 aa)
- LeuD, 3-isopropylmalate dehydratase small subunit (COG0066; EC 4.2.1.33): LGT41_RS03825 (WP_274128710.1, 201 aa)
- IlvE, Branched-chain amino acid aminotransferase (COG0115; EC 2.6.1.42): LGT41_RS00895 (WP_274128115.1, 284 aa), LGT41_RS03425 (WP_274128631.1, 287 aa), LGT41_RS04815 (WP_274128956.1, 288 aa)
- AspB, Alanine aminotransferase (COG0436; EC 2.6.1.2): LGT41_RS02330 (WP_274128417.1, 377 aa), LGT41_RS04545 (WP_274128892.1, 398 aa), LGT41_RS06015 (WP_274129209.1, 400 aa), LGT41_RS11785 (WP_274127077.1, 398 aa), LGT41_RS12955 (WP_274127314.1, 391 aa), LGT41_RS14890 (WP_274127711.1, 410 aa)
- TyrB, Aromatic amino acid transferase (COG1448; EC 2.6.1.57): LGT41_RS06510 (WP_274129307.1, 393 aa)
